1,6-anhydro-N-acetylmuramate degradation in Nonomuraea aridisoli

Class: Amino-sugar metabolism. Proteins placed by automatic annotation (unreviewed entries).

Member: anhydro-N-acetylmuramic acid kinase (EC 2.7.1.170). Genes: anmK (C1J01_23255, A0A2W2DZ49)
  1,6-anhydro-N-acetyl-beta-muramate + ATP + H2O = N-acetyl-D-muramate 6-phosphate + ADP + H(+) [RHEA:24952]
